L-histidine biosynthesis in Zobellella taiwanensis

Class: Amino-acid biosynthesis. Proteins placed by automatic annotation (unreviewed entries).

Sub-pathway: L-histidine from 5-phospho-alpha-D-ribose 1-diphosphate
Step 1 of 9: ATP phosphoribosyltransferase (EC 2.4.2.17). Genes: hisG (C7I36_01655, A0A2P7RA39)
  1-(5-phospho-beta-D-ribosyl)-ATP + diphosphate = 5-phospho-alpha-D-ribose 1-diphosphate + ATP [RHEA:18473]
Step 3 of 9: phosphoribosyl-AMP cyclohydrolase (EC 3.5.4.19); phosphoribosyl-ATP diphosphatase (EC 3.6.1.31). Genes: hisI (C7I36_01620, A0A2P7RA50)
  1-(5-phospho-beta-D-ribosyl)-5'-AMP + H2O = 1-(5-phospho-beta-D-ribosyl)-5-[(5-phospho-beta-D-ribosylamino)methylideneamino]imidazole-4-carboxamide [RHEA:20049]
  1-(5-phospho-beta-D-ribosyl)-ATP + H2O = 1-(5-phospho-beta-D-ribosyl)-5'-AMP + diphosphate + H(+) [RHEA:22828]
Step 4 of 9: 1-(5-phosphoribosyl)-5-[(5-phosphoribosylamino)methylideneamino]imidazole-4-carboxamide isomerase (EC 5.3.1.16). Genes: hisA (C7I36_01630, A0A2P7RA33)
  1-(5-phospho-beta-D-ribosyl)-5-[(5-phospho-beta-D-ribosylamino)methylideneamino]imidazole-4-carboxamide = 5-[(5-phospho-1-deoxy-D-ribulos-1-ylimino)methylamino]-1-(5-phospho-beta-D-ribosyl)imidazole-4-carboxamide [RHEA:15469]
Step 5 of 9: imidazole glycerol-phosphate synthase (EC 4.3.2.10). Genes: hisF (C7I36_01625, A0A2P7RA55)
  5-[(5-phospho-1-deoxy-D-ribulos-1-ylimino)methylamino]-1-(5-phospho-beta-D-ribosyl)imidazole-4-carboxamide + L-glutamine = D-erythro-1-(imidazol-4-yl)glycerol 3-phosphate + 5-amino-1-(5-phospho-beta-D-ribosyl)imidazole-4-carboxamide + L-glutamate + H(+) [RHEA:24793]
Step 5 of 9: imidazole glycerol-phosphate synthase (EC 4.3.2.10); glutaminase (EC 3.5.1.2). Genes: hisH (C7I36_01635, A0A2P7RA87)
  5-[(5-phospho-1-deoxy-D-ribulos-1-ylimino)methylamino]-1-(5-phospho-beta-D-ribosyl)imidazole-4-carboxamide + L-glutamine = D-erythro-1-(imidazol-4-yl)glycerol 3-phosphate + 5-amino-1-(5-phospho-beta-D-ribosyl)imidazole-4-carboxamide + L-glutamate + H(+) [RHEA:24793]
  L-glutamine + H2O = L-glutamate + NH4(+) [RHEA:15889]
Step 6 of 9: imidazoleglycerol-phosphate dehydratase (EC 4.2.1.19); histidinol-phosphatase (EC 3.1.3.15). Genes: hisB (C7I36_01640, A0A2P7RA72)
  D-erythro-1-(imidazol-4-yl)glycerol 3-phosphate = 3-(imidazol-4-yl)-2-oxopropyl phosphate + H2O [RHEA:11040]
  L-histidinol phosphate + H2O = L-histidinol + phosphate [RHEA:14465]
Step 7 of 9: histidinol-phosphate transaminase (EC 2.6.1.9). Genes: hisC (C7I36_14550, A0A2P7QJS9), hisC (C7I36_01645, A0A2P7RA30)
  L-histidinol phosphate + 2-oxoglutarate = 3-(imidazol-4-yl)-2-oxopropyl phosphate + L-glutamate [RHEA:23744]
Step 9 of 9: histidinol dehydrogenase (EC 1.1.1.23). Genes: hisD (C7I36_01650, A0A2P7RA47)
  L-histidinol + 2 NAD(+) + H2O = L-histidine + 2 NADH + 3 H(+) [RHEA:20641]
